L-arginine biosynthesis in Leuconostoc citreum KM20

Class: Amino-acid biosynthesis. Proteins placed by automatic annotation (unreviewed entries).

Sub-pathway: N(2)-acetyl-L-ornithine from L-glutamate
Step 1 of 4: amino-acid N-acetyltransferase (EC 2.3.1.1); glutamate N-acetyltransferase (EC 2.3.1.35). Genes: argJ (LCK_01672, B1MWD0)
  L-glutamate + acetyl-CoA = N-acetyl-L-glutamate + CoA + H(+) [RHEA:24292]
  N(2)-acetyl-L-ornithine + L-glutamate = N-acetyl-L-glutamate + L-ornithine [RHEA:15349]
Step 3 of 4: N-acetyl-gamma-glutamyl-phosphate reductase (EC 1.2.1.38). Genes: argC (LCK_01671, B1MWC9)
  N-acetyl-L-glutamate 5-semialdehyde + phosphate + NADP(+) = N-acetyl-L-glutamyl 5-phosphate + NADPH + H(+) [RHEA:21588]

Sub-pathway: carbamoyl phosphate from bicarbonate
Step 1 of 1: carbamoyl-phosphate synthase (glutamine-hydrolyzing) (EC 6.3.5.5). Genes: pyrAA1 (LCK_01000, B1MZ75), pyrAA2 (LCK_01114, B1MZI9)
  hydrogencarbonate + L-glutamine + 2 ATP + H2O = carbamoyl phosphate + L-glutamate + 2 ADP + phosphate + 2 H(+) [RHEA:18633]
  L-glutamine + H2O = L-glutamate + NH4(+) [RHEA:15889]

Not placed at a step:
Other members. Genes: argR (LCK_00483, B1MXR4), argR (LCK_01006, B1MZ81)
